Organism: Prasinoderma coloniale
Source: MapMan bin assignment (PLAZA 5.0)

Genes assigned to this bin (1):
- PRCOL_00000774

MapMan bin: Coenzyme metabolism > coenzyme A biosynthesis > pantothenate kinase
Identifier: 7.4.2
Parent bin: Coenzyme metabolism > coenzyme A biosynthesis
